Pathway: Galactose metabolism - Entamoeba dispar
KEGG pathway edi00052
Organism: Entamoeba dispar (Eukaryotes > Protists > Amoebozoa > Entamoeba)
Projected from a reference pathway through KEGG orthologs, so not all of it need apply to this organism.
Class: Metabolism > Carbohydrate metabolism

Galactose degradation, Leloir pathway, galactose => alpha-D-glucose-1P (module M00632, partly present)
(1) D-Galactose <=> alpha-D-Galactose (R10619, EC 5.1.3.3). Catalysed by aldose 1-epimerase: EDI_145960.
(2) alpha-D-Galactose => alpha-D-Galactose 1-phosphate. ATP + alpha-D-Galactose <=> ADP + alpha-D-Galactose 1-phosphate (R01092, EC 2.7.1.6). Catalysed by galactokinase: EDI_145950.
(3) alpha-D-Galactose 1-phosphate + UDP-glucose <=> UDP-alpha-D-galactose + D-Glucose 1-phosphate. Reaction R00955. No gene is listed for this step.
(4) UDP-alpha-D-galactose <=> UDP-glucose. UDP-glucose <=> UDP-alpha-D-galactose (R00291, EC 5.1.3.2). Catalysed by UDP-glucose 4-epimerase: EDI_211990.

Further reactions
D-Galactose <=> Galactitol. D-Galactose + NADH + H+ <=> Galactitol + NAD+ (R01093, EC 1.1.1.21). Catalysed by aldehyde reductase: EDI_135530.
D-Tagatose 6-phosphate <=> D-Tagatose 1,6-bisphosphate. D-Tagatose 6-phosphate + ATP <=> D-Tagatose 1,6-bisphosphate + ADP (R03236, EC 2.7.1.11). Catalysed by 6-phosphofructokinase 1: EDI_016560, EDI_004720, EDI_347100.
D-Tagatose 6-phosphate <=> D-Tagatose 1,6-bisphosphate. CTP + D-Tagatose 6-phosphate <=> CDP + D-Tagatose 1,6-bisphosphate (R03237, EC 2.7.1.11). Catalysed by 6-phosphofructokinase 1: EDI_016560, EDI_004720, EDI_347100.
D-Tagatose 6-phosphate <=> D-Tagatose 1,6-bisphosphate. UTP + D-Tagatose 6-phosphate <=> UDP + D-Tagatose 1,6-bisphosphate (R03238, EC 2.7.1.11). Catalysed by 6-phosphofructokinase 1: EDI_016560, EDI_004720, EDI_347100.
D-Tagatose 6-phosphate <=> D-Tagatose 1,6-bisphosphate. ITP + D-Tagatose 6-phosphate <=> IDP + D-Tagatose 1,6-bisphosphate (R03239, EC 2.7.1.11). Catalysed by 6-phosphofructokinase 1: EDI_016560, EDI_004720, EDI_347100.
D-Galactose <=> Galactitol. D-Galactose + NADPH + H+ <=> Galactitol + NADP+ (R01095, EC 1.1.1.21). Catalysed by aldehyde reductase: EDI_135530.
alpha-D-Glucose <=> alpha-D-Glucose 6-phosphate. ATP + alpha-D-Glucose <=> ADP + alpha-D-Glucose 6-phosphate (R01786, EC 2.7.1.1). Catalysed by hexokinase: EDI_295250.
Sucrose => D-Glucose + D-Fructose. Sucrose + H2O <=> D-Fructose + D-Glucose (R00801, EC 3.2.1.10, 3.2.1.20). Catalysed by oligo-1,6-glucosidase: EDI_011740; alpha-glucosidase: EDI_315760.
D-Glucose 1-phosphate <=> UDP-glucose. UTP + D-Glucose 1-phosphate <=> Diphosphate + UDP-glucose (R00289, EC 2.7.7.9). Catalysed by UTP--glucose-1-phosphate uridylyltransferase: EDI_026840.
D-Glucose 1-phosphate <=> alpha-D-Glucose 6-phosphate (R00959, EC 5.4.2.2). Catalysed by phosphoglucomutase: EDI_320690, EDI_174890.
